Organism: Calamus simplicifolius
Source: MapMan bin assignment (PLAZA 5.0)

Genes assigned to this bin (1):
- CALSI_Maker00006440

MapMan bin: Cellular respiration > oxidative phosphorylation > cytochrome c reductase complex > component QCR6
Identifier: 2.4.3.5
Parent bin: Cellular respiration > oxidative phosphorylation > cytochrome c reductase complex
